Pathway: Glycosphingolipid biosynthesis - lacto and neolacto series - Salmo trutta (river trout)
KEGG pathway stru00601
Organism: Salmo trutta (river trout) (Eukaryotes > Animals > Fishes > other Teleostei)
Projected from a reference pathway through KEGG orthologs, so not all of it need apply to this organism.
Class: Metabolism > Glycan biosynthesis and metabolism

Glycosphingolipid biosynthesis, lacto-series, LacCer => Lc4Cer (module M00070, complete in this genome)
Step 1: Lactosylceramide => Lc3Cer. UDP-N-acetyl-D-glucosamine + Lactosylceramide <=> UDP + Lc3Cer (R05971, EC 2.4.1.206). Catalysed by beta-1,3-N-acetylglucosaminyltransferase 5: 115156662, 115170056, b3gnt5a (115192478).
Step 2: Lc3Cer => Lc4Cer. UDP-D-galactose + Lc3Cer <=> UDP + Lc4Cer (R06006, EC 2.4.1.86). Catalysed by beta-1,3-galactosyltransferase 2: 115170079, 115203589.

Further reactions
- Lc3Cer => Paragloboside. UDP-D-galactose + Lc3Cer <=> UDP + Paragloboside (R05977, EC 2.4.1.-). Catalysed by beta-1,4-galactosyltransferase 1: 115191838, 115202190; beta-1,4-galactosyltransferase 2: 115157009, 115169761; beta-1,4-galactosyltransferase 3: b4galt3 (115168554), 115177059, si:dkey-199f5.8 (115177496).
- Lc4Cer => 3'-isoLM1. CMP-N-acetylneuraminate + Lc4Cer <=> CMP + 3'-isoLM1 (R06153, EC 2.4.3.6). Catalysed by N-acetyllactosaminide alpha-2,3-sialyltransferase (sialyltransferase 6): 115156716; beta-galactoside alpha-2,3-sialyltransferase (sialyltransferase 4C): 115154056, 115163543.
- Paragloboside => nLc5Cer. UDP-N-acetyl-D-glucosamine + Paragloboside <=> UDP + nLc5Cer (R05975, EC 2.4.1.149). Catalysed by beta-1,3-N-acetylglucosaminyltransferase 3: 115151709.
- nLc5Cer => nLc6Cer. UDP-D-galactose + nLc5Cer <=> UDP + nLc6Cer (R06033, EC 2.4.1.-). Catalysed by beta-1,4-galactosyltransferase 1: 115191838, 115202190; beta-1,4-galactosyltransferase 3: b4galt3, 115177059, si:dkey-199f5.8.
- nLc6Cer => nLc7Cer. UDP-N-acetyl-D-glucosamine + nLc6Cer <=> UDP + nLc7Cer (R05974, EC 2.4.1.149). Catalysed by beta-1,3-N-acetylglucosaminyltransferase 3: 115151709.
- VI2Fuc-nLc6 => (Gal)3 (Glc)1 (GlcNAc)2 (LFuc)2 (Cer)1. GDP-L-fucose + VI2Fuc-nLc6 <=> GDP + G00081 (R06076, EC 2.4.1.152). Catalysed by 4-galactosyl-N-acetylglucosaminide 3-alpha-L-fucosyltransferase: 115162344, 115199079, 115208496.
- (Gal)3 (Glc)1 (GlcNAc)2 (LFuc)2 (Cer)1 => Trifucosyl Lewis y. GDP-L-fucose + G00081 <=> GDP + Trifucosyl Lewis y (R06227, EC 2.4.1.152). Catalysed by 4-galactosyl-N-acetylglucosaminide 3-alpha-L-fucosyltransferase: 115162344, 115199079, 115208496.
- nLc6Cer => V3Fuc-nLc6Cer. GDP-L-fucose + nLc6Cer <=> GDP + V3Fuc-nLc6Cer (R06038, EC 2.4.1.152). Catalysed by 4-galactosyl-N-acetylglucosaminide 3-alpha-L-fucosyltransferase: 115162344, 115199079, 115208496.
- V3Fuc-nLc6Cer => V3Fuc,III3Fuc-nLc6Cer. GDP-L-fucose + V3Fuc-nLc6Cer <=> GDP + V3Fuc,III3Fuc-nLc6Cer (R06221, EC 2.4.1.152). Catalysed by 4-galactosyl-N-acetylglucosaminide 3-alpha-L-fucosyltransferase: 115162344, 115199079, 115208496.
- nLc6Cer => III3Fuc-nLc6Cer. GDP-L-fucose + nLc6Cer <=> GDP + III3Fuc-nLc6Cer (R06230, EC 2.4.1.152). Catalysed by 4-galactosyl-N-acetylglucosaminide 3-alpha-L-fucosyltransferase: 115162344, 115199079, 115208496.
- IV2Fuc-nLc4Cer => III3,IV2Fuc-nLc4Cer. GDP-L-fucose + IV2Fuc-nLc4Cer <=> GDP + III3,IV2Fuc-nLc4Cer (R06095, EC 2.4.1.152). Catalysed by 4-galactosyl-N-acetylglucosaminide 3-alpha-L-fucosyltransferase: 115162344, 115199079, 115208496.
- Paragloboside => III3Fuc-nLc4Cer. GDP-L-fucose + Paragloboside <=> GDP + III3Fuc-nLc4Cer (R06025, EC 2.4.1.152). Catalysed by 4-galactosyl-N-acetylglucosaminide 3-alpha-L-fucosyltransferase: 115162344, 115199079, 115208496.
- nLc8Cer => (Gal)4 (Glc)1 (GlcNAc)3 (LFuc)1 (Cer)1. GDP-L-fucose + nLc8Cer <=> GDP + G00084 (R06039, EC 2.4.1.152). Catalysed by 4-galactosyl-N-acetylglucosaminide 3-alpha-L-fucosyltransferase: 115162344, 115199079, 115208496.
- (Gal)4 (Glc)1 (GlcNAc)3 (LFuc)1 (Cer)1 => (Gal)4 (Glc)1 (GlcNAc)3 (LFuc)2 (Cer)1. GDP-L-fucose + G00084 <=> GDP + G00085 (R06222, EC 2.4.1.152). Catalysed by 4-galactosyl-N-acetylglucosaminide 3-alpha-L-fucosyltransferase: 115162344, 115199079, 115208496.
- (Gal)4 (Glc)1 (GlcNAc)3 (LFuc)2 (Cer)1 => (Gal)4 (Glc)1 (GlcNAc)3 (LFuc)3 (Cer)1. GDP-L-fucose + G00085 <=> GDP + G00086 (R06224, EC 2.4.1.152). Catalysed by 4-galactosyl-N-acetylglucosaminide 3-alpha-L-fucosyltransferase: 115162344, 115199079, 115208496.

Modules complete in this genome
- Glycosphingolipid biosynthesis, lacto-series, LacCer => Lc4Cer (M00070)
- Glycosphingolipid biosynthesis, neolacto-series, LacCer => nLc4Cer (M00071)
